Alanine and Aspartate Metabolism in Denitrobacterium detoxificans NPOH1
Subsystem of EMBL GEMs Denitrobacterium detoxificans NPOH1, a genome-scale metabolic model of Denitrobacterium detoxificans NPOH1. It holds 5 reactions and 7 genes.
The model file names no subsystems; reactions are grouped by the subsystem or pathway that their identifiers have in BiGG, VMH, KEGG or MetaCyc, so a group may be only a fragment of its pathway.

- L-Alanine <-> D-Alanine in the cytosol. Alanine racemase (EC 5.1.1.1), encoded by WP_082867958.1.
- 2-Oxoglutarate + L-Alanine <-> L-Glutamate + Pyruvate in the cytosol. L-alanine transaminase (EC 2.6.1.2), encoded by WP_074777214.1.
- 2-Oxoglutarate + L-Aspartate <-> L-Glutamate + Oxaloacetate in the cytosol. Aspartate transaminase (EC 2.6.1.1), encoded by WP_066663914.1 or WP_066664089.1 or WP_066664337.1 or WP_074777214.1.
- L-Aspartate + ATP + L-Glutamine + H2O -> AMP + L-Asparagine + L-Glutamate + H+ + Diphosphate in the cytosol. Asparagine synthase (glutamine-hydrolysing) (EC 6.3.5.4), encoded by WP_066663567.1.
- L-Aspartate + H2O + O2 -> Hydrogen peroxide + Ammonium + Oxaloacetate in the cytosol. L-aspartate oxidase (EC 1.4.3.2), encoded by WP_066664073.1.

Genes: WP_082867958.1, WP_074777214.1, WP_066663567.1, WP_066664073.1, WP_066663914.1, WP_066664089.1, WP_066664337.1